Organism: Hymenobacter daecheongensis DSM 21074. Proteins placed by automatic annotation (unreviewed entries).

Sub-pathway: 2-hydroxy-3-oxobutyl phosphate from D-ribulose 5-phosphate
Step 1 of 1: 3,4-dihydroxy-2-butanone-4-phosphate synthase (EC 4.1.99.12); GTP cyclohydrolase II (EC 3.5.4.25). Genes: ribBA (SAMN02745146_3204, A0A1M6JNN8)
  D-ribulose 5-phosphate = (2S)-2-hydroxy-3-oxobutyl phosphate + formate + H(+) [RHEA:18457]
  GTP + 4 H2O = 2,5-diamino-6-hydroxy-4-(5-phosphoribosylamino)-pyrimidine + formate + 2 phosphate + 3 H(+) [RHEA:23704]

Sub-pathway: 5-amino-6-(D-ribitylamino)uracil from GTP
Step 2 of 4: diaminohydroxyphosphoribosylaminopyrimidine deaminase (EC 3.5.4.26); 5-amino-6-(5-phosphoribosylamino)uracil reductase (EC 1.1.1.193). Genes: SAMN02745146_2868 (A0A1M6IK93)
  2,5-diamino-6-hydroxy-4-(5-phosphoribosylamino)-pyrimidine + H2O + H(+) = 5-amino-6-(5-phospho-D-ribosylamino)uracil + NH4(+) [RHEA:21868]
  5-amino-6-(5-phospho-D-ribitylamino)uracil + NADP(+) = 5-amino-6-(5-phospho-D-ribosylamino)uracil + NADPH + H(+) [RHEA:17845]

Sub-pathway: riboflavin from 2-hydroxy-3-oxobutyl phosphate and 5-amino-6-(D-ribitylamino)uracil
Step 1 of 2: 6,7-dimethyl-8-ribityllumazine synthase (EC 2.5.1.78). Genes: ribH (SAMN02745146_0919, A0A1M6B916)
  (2S)-2-hydroxy-3-oxobutyl phosphate + 5-amino-6-(D-ribitylamino)uracil = 6,7-dimethyl-8-(1-D-ribityl)lumazine + phosphate + 2 H2O + H(+) [RHEA:26152]

Pathway: riboflavin biosynthesis (cofactor biosynthesis) in Hymenobacter daecheongensis DSM 21074.
